Homologous recombination - Streptomyces actuosus
KEGG pathway sact03440
Organism: Streptomyces actuosus (Prokaryotes > Bacteria > Actinomycetota > Streptomyces)
Derived from the reference map by orthology, which does not show that the pathway is active here.
Only part of this genome's gene assignments is listed here.
Class: Genetic Information Processing > Replication and repair

## Genes
* DMT42_28540: polyribonucleotide nucleotidyltransferase [K00962; EC 2.7.7.8]
* DMT42_06515: crossover junction endodeoxyribonuclease RuvC [K01159; EC 3.1.21.10]
* dnaB (DMT42_19460): replicative DNA helicase [K02314; EC 5.6.2.3]
* dnaB (DMT42_34205): replicative DNA helicase [K02314; EC 5.6.2.3]
* DMT42_12705: DNA primase [K02316; EC 2.7.7.101]
* DMT42_09395: DNA polymerase I [K02335; EC 2.7.7.7]
* DMT42_10295: DNA polymerase III subunit alpha [K02337; EC 2.7.7.7]
* DMT42_19635: DNA polymerase III subunit beta [K02338; EC 2.7.7.7]
* holA (DMT42_13170): DNA polymerase III subunit delta [K02340; EC 2.7.7.7]
* DMT42_21595: DNA polymerase III subunit delta' [K02341; EC 2.7.7.7]
* DMT42_06590: DNA polymerase III subunit epsilon [K02342; EC 2.7.7.7]
* DMT42_08335: DEDDh family exonuclease [K02342; EC 2.7.7.7]
* DMT42_29390: DNA polymerase III [K02342; EC 2.7.7.7]
* DMT42_29965: DNA polymerase III subunit epsilon [K02342; EC 2.7.7.7]
* DMT42_18785: DNA polymerase III subunit gamma and tau [K02343; EC 2.7.7.7]
* DMT42_13975: single-stranded DNA-binding protein [K03111]
* DMT42_19480: single-stranded DNA-binding protein [K03111]
* DMT42_05405: SMC family ATPase [K03546]
* DMT42_05410: exonuclease SbcCD subunit D [K03547]
* DMT42_06510: Holliday junction branch migration protein RuvA [K03550]
* DMT42_06505: Holliday junction branch migration DNA helicase RuvB [K03551; EC 5.6.2.4]
* recA (DMT42_28720): recombinase RecA [K03553]
* DMT42_28725: recombination regulator RecX [K03565]
* DMT42_14385: ATP-dependent RecD-like DNA helicase [K03581; EC 3.1.11.5]
* DMT42_12920: DNA repair protein RecO [K03584]
* DMT42_19645: DNA replication/repair protein RecF [K03629]
* recN (DMT42_08055): DNA repair protein RecN [K03631]
* recQ (DMT42_22805): DNA helicase RecQ [K03654; EC 5.6.2.4]
* DMT42_28975: recombinase RecQ [K03654; EC 5.6.2.4]
* DMT42_36195: recombinase RecQ [K03654; EC 5.6.2.4]
* DMT42_27835: ATP-dependent DNA helicase RecG [K03655; EC 5.6.2.4]
* pcrA (DMT42_23810): DNA helicase PcrA [K03657; EC 5.6.2.4]
* DMT42_25800: ATP-dependent DNA helicase [K03657; EC 5.6.2.4]
* DMT42_25820: ATP-dependent DNA helicase [K03657; EC 5.6.2.4]
* DMT42_06290: primosome assembly protein PriA [K04066; EC 5.6.2.4]
* DMT42_21170: recombination protein RecR [K06187]
